# ZNF544
Organism: Homo sapiens
Evidence: text mining, prediction, high-throughput screens or automatic expansion of pathway diagrams; not curated as such by hand
Identifier: Q6NX49
Protein name: Zinc finger protein 544

Text-mined or predicted regulation:
Transcription factors without a cited paper, each regulates transcription of ZNF544: CTCF, E2F1, E2F4, EGR1, TFAP2C [PAZAR, DoRothEA confidence D]